Selenocysteinyl-tRNA(Sec) biosynthesis in Dethiobacter alkaliphilus AHT 1

Class: Aminoacyl-tRNA biosynthesis. Proteins placed by automatic annotation (unreviewed entries).

Sub-pathway: L-seryl-tRNA(Sec) from L-serine and tRNA(Sec)
Step 1 of 1: serine--tRNA ligase (EC 6.1.1.11). Genes: serS (DealDRAFT_2905, C0GK96)
  tRNA(Sec) + L-serine + ATP = L-seryl-tRNA(Sec) + AMP + diphosphate + H(+) [RHEA:42580]
  tRNA(Ser) + L-serine + ATP = L-seryl-tRNA(Ser) + AMP + diphosphate + H(+) [RHEA:12292]

Sub-pathway: selenocysteinyl-tRNA(Sec) from L-seryl-tRNA(Sec) (bacterial route)
Step 1 of 1: L-seryl-tRNA(Sec) selenium transferase (EC 2.9.1.1). Genes: selA (DealDRAFT_0108, C0GC99)
  L-seryl-tRNA(Sec) + selenophosphate + H(+) = L-selenocysteinyl-tRNA(Sec) + phosphate [RHEA:22728]
